Glycolysis in Crinalium epipsammum PCC 9333

Class: Carbohydrate degradation. Proteins placed by automatic annotation (unreviewed entries).

Sub-pathway: D-glyceraldehyde 3-phosphate and glycerone phosphate from D-glucose
Step 2 of 4: glucose-6-phosphate isomerase (EC 5.3.1.9). Genes: pgi (Cri9333_2119, K9VYE2)
  alpha-D-glucose 6-phosphate = beta-D-fructose 6-phosphate [RHEA:11816]
Step 3 of 4: 6-phosphofructokinase (EC 2.7.1.11). Genes: pfkA (Cri9333_3615, K9W4Q2)
  beta-D-fructose 6-phosphate + ATP = beta-D-fructose 1,6-bisphosphate + ADP + H(+) [RHEA:16109]
Step 4 of 4: fructose-bisphosphate aldolase (EC 4.1.2.13). Genes: Cri9333_1042 (K9VVF0)
  beta-D-fructose 1,6-bisphosphate = D-glyceraldehyde 3-phosphate + dihydroxyacetone phosphate [RHEA:14729]

Sub-pathway: D-glyceraldehyde 3-phosphate from glycerone phosphate
Step 1 of 1: triose-phosphate isomerase (EC 5.3.1.1). Genes: tpiA (Cri9333_4395, K9W494)
  D-glyceraldehyde 3-phosphate = dihydroxyacetone phosphate [RHEA:18585]

Sub-pathway: pyruvate from D-glyceraldehyde 3-phosphate
Step 2 of 5: phosphoglycerate kinase (EC 2.7.2.3). Genes: pgk (Cri9333_3901, K9W5G9)
  (2R)-3-phosphoglycerate + ATP = (2R)-3-phospho-glyceroyl phosphate + ADP [RHEA:14801]
Step 3 of 5: phosphoglycerate mutase (2,3-diphosphoglycerate-dependent) (EC 5.4.2.11); phosphoglycerate mutase (2,3-diphosphoglycerate-independent) (EC 5.4.2.12). Genes: gpmI (Cri9333_2285, K9W045)
  (2R)-2-phosphoglycerate = (2R)-3-phosphoglycerate [RHEA:15901]
Step 4 of 5: phosphopyruvate hydratase (EC 4.2.1.11). Genes: eno (Cri9333_2053, K9VY78)
  (2R)-2-phosphoglycerate = phosphoenolpyruvate + H2O [RHEA:10164]
Step 5 of 5: pyruvate kinase (EC 2.7.1.40). Genes: Cri9333_1381 (K9VYN1)
  pyruvate + ATP = phosphoenolpyruvate + ADP + H(+) [RHEA:18157]
